Glycerophospholipid metabolism in Lichenicoccus roseus

Class: Membrane lipid metabolism. Proteins placed by automatic annotation (unreviewed entries).

Member: glycerol-3-phosphate dehydrogenase [NAD(P)(+)] (EC 1.1.1.94); glycerol-3-phosphate dehydrogenase (NAD(+)) (EC 1.1.1.8). Genes: gpsA (FE263_00125, A0A5R9JE43)
  sn-glycerol 3-phosphate + NAD(+) = dihydroxyacetone phosphate + NADH + H(+) [RHEA:11092]
  sn-glycerol 3-phosphate + NADP(+) = dihydroxyacetone phosphate + NADPH + H(+) [RHEA:11096]
